Organism: Petunia axillaris
Source: MapMan bin assignment (PLAZA 5.0)

Genes assigned to this bin (1):
- Peaxi162Scf00151g00811

MapMan bin: Protein modification > lipidation > Cys-linked prenylation > farnesyl-L-cysteine lyase (FLCY)
Identifier: 18.3.2.2
Parent bin: Protein modification > lipidation > Cys-linked prenylation
